Putative Transporters in Gilvimarinus chinensis DSM 19667
Subsystem of EMBL GEMs Gilvimarinus chinensis DSM 19667, a genome-scale metabolic model of Gilvimarinus chinensis DSM 19667. It holds 3 reactions and 1 gene.
The model file names no subsystems; reactions are grouped by the subsystem or pathway that their identifiers have in BiGG, VMH, KEGG or MetaCyc, so a group may be only a fragment of its pathway.

1. Cyanate transport via proton symport (CYNTt2)
   Cyanate [extracellular space] + H+ [extracellular space] -> Cyanate [cytosol] + H+ [cytosol]

2. D-galactarte transport via proton symport, reversible (GALCTt2r)
   D-Galactarate [extracellular space] + H+ [extracellular space] <-> D-Galactarate [cytosol] + H+ [cytosol]
   Genes: WP_020210792.1

3. D-glucarate transport via proton symport, reversible (GLCRt2r)
   D-Glucarate [extracellular space] + H+ [extracellular space] <-> D-Glucarate [cytosol] + H+ [cytosol]
   Genes: WP_020210792.1